DUMP biosynthesis in Leptospira perdikensis

Class: Pyrimidine metabolism. Proteins placed by automatic annotation (unreviewed entries).

Sub-pathway: dUMP from dCTP
Step 1 of 1: dCTP deaminase (dUMP-forming) (EC 3.5.4.30). Genes: dcd (EHQ49_12105, A0A4R9JH77)
  dCTP + 2 H2O = dUMP + NH4(+) + diphosphate [RHEA:19205]

Sub-pathway: dUMP from dCTP (dUTP route)
Step 2 of 2: dUTP diphosphatase (EC 3.6.1.23). Genes: dut (EHQ49_15175, A0A4R9JD97)
  dUTP + H2O = dUMP + diphosphate + H(+) [RHEA:10248]
